One subsystem of 13616 (GEMsforTrophicLevels), a genome-scale metabolic model of Monodelphis domestica: 23 reactions and 42 genes.

reaction | equation | compartment | EC | gene rule | PMID
HMR_0454 | ATP + glyceraldehyde -> ADP + GAP + H+ | cytosol | 2.7.1.28 | - | 12125098
HMR_4315 | D-glucitol + NAD+ <-> fructose + H+ + NADH | cytosol | 1.1.1.14 | SORD | -
HMR_4310 | ATP + fructose -> ADP + fructose-1-phosphate + H+ | cytosol | 2.7.1.3 | KHK | 2996495, 7833921
HMR_4318 | ATP + fructose -> ADP + fructose-3-phosphate + H+ | cytosol | 2.7.1.- | ENSMODG00000006027 or FAM20B or LOC100020750 or ENSMODG00000036482 or ENSMODG00000037029 or ENSMODG00000043023 | -
HMR_4319 | ATP + fructose -> ADP + fructose-6-phosphate + H+ | cytosol | 2.7.1.1 | HK3 or HK1 or LOC100015984 or HK2 | 16906315, 7061426, 7150652, 8717435
HMR_4297 | ATP + fructose-6-phosphate -> ADP + fructose-2,6-bisphosphate + H+ | cytosol | 2.7.1.105 | PFKFB2 or PFKFB1 or PFKFB4 or PFKFB3 | 7506254, 7688733
HMR_4706 | fructose-2,6-bisphosphate + H2O -> fructose-6-phosphate + Pi | cytosol | 3.1.3.46, 3.1.3.11 | PFKFB2 or PFKFB1 or DLX4 or PFKFB4 or PFKFB3 or TIGAR | 11245921, 12379646, 15170386, 15581487, 16316985, 2837207
HMR_4383 | fructose-6-phosphate <-> mannose-6-phosphate | cytosol | 5.3.1.8 | MPI | 10571009, 12231825, 15033941, 2085314, 7702210, 8381960
HMR_4385 | mannose-6-phosphate -> mannose-1-phosphate | cytosol | 5.4.2.8 | ENSMODG00000005737 or POLR3H or PMM1 or ENSMODG00000036552 | 10593562, 12889654, 15361947
HMR_4320 | ATP + mannose-1-phosphate -> ADP + D-mannose-1,6-bisphosphate + H+ | cytosol | 2.7.1.- | ENSMODG00000006027 or FAM20B or LOC100020750 or ENSMODG00000036482 or ENSMODG00000037029 or ENSMODG00000043023 | 10085245
HMR_4386 | GDP + H+ + mannose-1-phosphate -> GDP-mannose + Pi | cytosol | 2.7.7.22, 2.7.7.13 | GMPPB or ENSMODG00000012931 or GMPPA or AMIGO3 | 13876695
HMR_4399 | GDP-mannose -> GDP-4-dehydro-6-deoxy-D-mannose + H2O | cytosol | 4.2.1.47 | GMDS | 9893952
HMR_4400 | GDP-4-dehydro-6-deoxy-D-mannose + H+ + NADH -> GDP-L-fucose + NAD+ | cytosol | 1.1.1.271 | GFUS | 10410995, 2428310, 9603974
HMR_4401 | GDP-L-fucose + PPi <-> GTP + H+ + L-fucose-1-phosphate | cytosol | 2.7.7.30 | TNNI3K or FPGT | 5646162, 6251080
HMR_4402 | 6-deoxy-L-galactose + ATP <-> ADP + H+ + L-fucose-1-phosphate | cytosol | 2.7.1.52 | FCSK | 12056818, 12413479
HMR_8768 | GDP-4-dehydro-6-deoxy-D-mannose + H+ + NADPH -> GDP-L-fucose + NADP+ | cytosol | 1.1.1.271 | GFUS | -
HMR_4387 | GTP + H+ + mannose-1-phosphate -> GDP-mannose + PPi | cytosol | 2.7.7.13 | GMPPB or GMPPA or AMIGO3 | 10025667, 8549746, 9451026
HMR_4316 | D-glucitol + NADP+ <-> glucose + H+ + NADPH | cytosol | 1.1.1.21 | AKR1B1 or ENSMODG00000048274 | -
Aldehyde Reductase | D-glucitol + NAD+ <-> glucose + H+ + NADH | cytosol | 1.1.1.21 | - | 9537432
HMR_4317 | ATP + D-glucitol -> ADP + H+ + sorbitol-3-phosphate | cytosol | 2.7.1.- | ENSMODG00000006027 or FAM20B or LOC100020750 or ENSMODG00000036482 or ENSMODG00000037029 or ENSMODG00000043023 | 2211634
HMR_4356 | DHAP + glyceraldehyde -> fructose-1-phosphate | cytosol | 4.1.2.13 | ALDOB or ALDOA or ALDOC or ENSMODG00000021252 or ENSMODG00000023604 or ENSMODG00000024751 or ENSMODG00000025195 or ENSMODG00000047567 | 5114731, 5655259, 6054986
HMR_4403 | 6-deoxy-L-galactose -> L-fuculose | cytosol | 5.3.1.25 | - | 457669, 5050937
HMR_4490 | ATP + mannose -> ADP + H+ + mannose-6-phosphate | cytosol | 2.7.1.1 | HK3 or HK1 or LOC100015984 or HK2 | 16906315, 7061426, 7150652, 8717435

Subsystem: Fructose and mannose metabolism